L-arabinan degradation in Sphaerulina musiva SO2202

Class: Glycan metabolism. Proteins placed by automatic annotation (unreviewed entries).

Other members. Genes: SEPMUDRAFT_152464 (M3BPX2), SEPMUDRAFT_150316 (M3BVL6), SEPMUDRAFT_127558 (M3CYP0), SEPMUDRAFT_32881 (N1QJH2)
